Organism: Chenopodium quinoa
Source: MapMan bin assignment (MapMan store resource 546)

Genes assigned to this bin (1):
- aur62019712-ra

MapMan bin: Protein biosynthesis > organelle machinery > plastidial ribosome biogenesis > large ribosomal subunit proteome > component bL12c
Identifier: 17.6.2.2.10
Parent bin: Protein biosynthesis > organelle machinery > plastidial ribosome biogenesis > large ribosomal subunit proteome
